Urea cycle in Natronococcus pandeyae

Class: Nitrogen metabolism. Proteins placed by automatic annotation (unreviewed entries).

Sub-pathway: L-ornithine and urea from L-arginine
Step 1 of 1: arginase (EC 3.5.3.1). Genes: rocF (CV102_16565, A0A8J8Q5G6)
  L-arginine + H2O = urea + L-ornithine [RHEA:20569]
